AGORA2 Corynebacterium ihumii GD7: Glutamate metabolism
Organism: Corynebacterium ihumii GD7
7 reactions and 6 genes.

reaction | equation | compartment | EC | gene rule | PMID
glutamate racemase | D-Glutamate ⇌ L-glutamate | cytosol | 5.1.1.3 | RJ99_RS03835 | -
Glutamine Synthetase | ATP + L-glutamate + Ammonium → ADP + L-glutamine + H+ + phosphate | cytosol | 6.3.1.2 | RJ99_RS04975 | -
glutaminase | L-glutamine + H2O → L-glutamate + Ammonium | cytosol | 1.4.1.13, 1.4.7.1, 3.5.1.2, 3.5.1.38, 4.3.3.6, 6.3.4.2, 6.3.5.2, 6.3.5.4, 6.3.5.5 | RJ99_RS00820 | -
glutamate dehydrogenase (NADP) | L-glutamate + H2O + NADP+ ⇌ 2-Oxoglutarate + H+ + NADPH + Ammonium | cytosol | 1.4.1.4 | RJ99_RS05500 | -
L-Glutamate:NADP+ oxidoreductase (transaminating) | 2 L-glutamate + NADP+ ⇌ 2-Oxoglutarate + L-glutamine + H+ + NADPH | cytosol | 1.4.1.13 | unknown gene and RJ99_RS04700 | -
1-pyrroline-5-carboxylate dehydrogenase | 1-Pyrroline-5-carboxylate + 2 H2O + NAD+ → L-glutamate + H+ + NADH | cytosol | 1.5.1.12 | RJ99_RS06080 | -
1-pyrroline-5-carboxylate dehydrogenase | L-Glutamate 5-semialdehyde + H2O + NAD+ → L-glutamate + 2 H+ + NADH | cytosol | 1.5.1.12 | RJ99_RS06080 | -

Genes: RJ99_RS04975, RJ99_RS05500, RJ99_RS00820, RJ99_RS04700, RJ99_RS03835, RJ99_RS06080